# Bacterial secretion system - Bradyrhizobium ontarionense
KEGG pathway boy03070
Organism: Bradyrhizobium ontarionense (Prokaryotes > Bacteria > Alphaproteobacteria > Bradyrhizobium)
Projected from a reference pathway through KEGG orthologs, so not all of it need apply to this organism.
Only part of this genome's gene assignments is listed here.
Class: Environmental Information Processing > Membrane transport

[Genes]
gspD (LQG66_12925): general secretion pathway protein D [K02453]
gspD (LQG66_16890): general secretion pathway protein D [K02453]
gspG (LQG66_12910): general secretion pathway protein G [K02456]
gspG (LQG66_16910): general secretion pathway protein G [K02456]
gspM (LQG66_12880): general secretion pathway protein M [K02462]
gspM (LQG66_16940): general secretion pathway protein M [K02462]
secA (LQG66_24430): preprotein translocase subunit SecA [K03070; EC 7.4.2.8]
secB (LQG66_23165): preprotein translocase subunit SecB [K03071]
secE (LQG66_09325): preprotein translocase subunit SecE [K03073]
secF (LQG66_06220): preprotein translocase subunit SecF [K03074]
secG (LQG66_06590): preprotein translocase subunit SecG [K03075]
secY (LQG66_09115): preprotein translocase subunit SecY [K03076]
ffh (LQG66_21815): signal recognition particle subunit SRP54 [K03106; EC 3.6.5.4]
ftsY (LQG66_21775): fused signal recognition particle receptor [K03110]
tatB (LQG66_06275): sec-independent protein translocase protein TatB [K03117]
tatC (LQG66_06270): sec-independent protein translocase protein TatC [K03118]
yajC (LQG66_06230): preprotein translocase subunit YajC [K03210]
yidC (LQG66_25360): YidC/Oxa1 family membrane protein insertase [K03217]
LQG66_21175: peptidase domain-containing ABC transporter [K11004]
